AMP biosynthesis via salvage pathway in Cohnella faecalis

Class: Purine metabolism. Proteins placed by automatic annotation (unreviewed entries).

Sub-pathway: AMP from ADP
Step 1 of 1: adenylate kinase (EC 2.7.4.3). Genes: adk (D3H35_02345, A0A398D0J6)
  AMP + ATP = 2 ADP [RHEA:12973]

Sub-pathway: AMP from adenine
Step 1 of 1: adenine phosphoribosyltransferase (EC 2.4.2.7). Genes: apt (D3H35_27755, A0A398CCV2)
  AMP + diphosphate = 5-phospho-alpha-D-ribose 1-diphosphate + adenine [RHEA:16609]
